External stimuli response > pathogen > defense mechanisms > WRKY33-dependent plant immunity
Sequoiadendron giganteum, MapMan bin assignment (PLAZA 5.0)

Identifier: 26.9.3.3
Parent bin: External stimuli response > pathogen > defense mechanisms
Child terms with annotated genes: External stimuli response > pathogen > defense mechanisms > WRKY33-dependent plant immunity > transcription factor (WRKY33) (2); External stimuli response > pathogen > defense mechanisms > WRKY33-dependent plant immunity > WRKY33-activating protein (SIB) (1)

External stimuli response > pathogen > defense mechanisms > WRKY33-dependent plant immunity > transcription factor (WRKY33) (2):
SEGI_32158, SEGI_07340

External stimuli response > pathogen > defense mechanisms > WRKY33-dependent plant immunity > WRKY33-activating protein (SIB) (1):
SEGI_09823
